Organism: Rattus norvegicus (translated from human by orthology)
Evidence: text mining, prediction, high-throughput screens or automatic expansion of pathway diagrams; not curated as such by hand

Text-mined or predicted regulation:
1. Transcription factors without a cited paper, each regulates transcription of [this gene product]: A0A8I5ZMQ8, Fos, Gata2 [PAZAR, DoRothEA confidence D]; Ets1 [RegNetwork, TRED, DoRothEA confidence D]

Target: A0A8I5ZJI4
Identifier: A0A8I5ZJI4